GSVIVG01011872001 targets
Vitis vinifera, PlantRegMap

Method: promoter scan with the factor's binding motif, no further support

Genes with the motif in their promoter (214):
GSVIVG01019109001, GSVIVG01000257001, GSVIVG01037791001, GSVIVG01015932001, GSVIVG01013731001, GSVIVG01036217001, GSVIVG01013750001, GSVIVG01022808001, GSVIVG01034469001, GSVIVG01010464001, GSVIVG01020968001, GSVIVG01016770001, GSVIVG01035873001, GSVIVG01024287001, GSVIVG01037237001, GSVIVG01034498001, GSVIVG01023081001, GSVIVG01007666001, GSVIVG01017403001, GSVIVG01028548001, GSVIVG01028861001, GSVIVG01014403001, GSVIVG01023830001, GSVIVG01035848001, GSVIVG01011763001,
GSVIVG01007720001, GSVIVG01036682001, GSVIVG01033771001, GSVIVG01023108001, GSVIVG01016857001, GSVIVG01038745001, GSVIVG01010342001, GSVIVG01010975001, GSVIVG01007969001, GSVIVG01000472001, GSVIVG01031961001, GSVIVG01032898001, GSVIVG01028494001, GSVIVG01033888001, GSVIVG01022134001, GSVIVG01004931001, GSVIVG01001871001, GSVIVG01029011001, GSVIVG01011840001, GSVIVG01025268001, GSVIVG01009070001, GSVIVG01012932001, GSVIVG01031629001, GSVIVG01010222001, GSVIVG01038248001,
GSVIVG01007686001, GSVIVG01023109001, GSVIVG01008133001, GSVIVG01018669001, GSVIVG01009643001, GSVIVG01017824001, GSVIVG01013290001, GSVIVG01014682001, GSVIVG01004093001, GSVIVG01016781001, GSVIVG01003879001, GSVIVG01025296001, GSVIVG01019922001, GSVIVG01013219001, GSVIVG01037543001, GSVIVG01016116001, GSVIVG01023605001, GSVIVG01029055001, GSVIVG01036660001, GSVIVG01001641001, GSVIVG01033904001, GSVIVG01024730001, GSVIVG01020826001, GSVIVG01020026001, GSVIVG01024748001,
GSVIVG01028237001, GSVIVG01008471001, GSVIVG01029003001, GSVIVG01023658001, GSVIVG01022511001, GSVIVG01008893001, GSVIVG01021184001, GSVIVG01016288001, GSVIVG01021549001, GSVIVG01009061001, GSVIVG01018063001, GSVIVG01008494001, GSVIVG01016613001, GSVIVG01029741001, GSVIVG01022301001, GSVIVG01011661001, GSVIVG01012846001, GSVIVG01011869001, GSVIVG01010911001, GSVIVG01001907001, GSVIVG01027022001, GSVIVG01027030001, GSVIVG01034659001, GSVIVG01004740001, GSVIVG01017356001,
GSVIVG01019121001, GSVIVG01001381001, GSVIVG01034113001, GSVIVG01018870001, GSVIVG01000982001, GSVIVG01019819001, GSVIVG01035159001, GSVIVG01015322001, GSVIVG01003977001, GSVIVG01026816001, GSVIVG01035710001, GSVIVG01009436001, GSVIVG01020858001, GSVIVG01009077001, GSVIVG01019014001, GSVIVG01015067001, GSVIVG01012823001, GSVIVG01034353001, GSVIVG01019545001, GSVIVG01036265001, GSVIVG01029594001, GSVIVG01037525001, GSVIVG01022032001, GSVIVG01017030001, GSVIVG01037432001,
GSVIVG01028307001, GSVIVG01023718001, GSVIVG01034928001, GSVIVG01031308001, GSVIVG01008917001, GSVIVG01006467001, GSVIVG01018762001, GSVIVG01001935001, GSVIVG01016406001, GSVIVG01000347001, GSVIVG01024653001, GSVIVG01015167001, GSVIVG01025739001, GSVIVG01029893001, GSVIVG01035919001, GSVIVG01024518001, GSVIVG01033304001, GSVIVG01037415001, GSVIVG01034352001, GSVIVG01012373001, GSVIVG01035607001, GSVIVG01024769001, GSVIVG01035965001, GSVIVG01001176001, GSVIVG01003592001,
GSVIVG01024741001, GSVIVG01022721001, GSVIVG01017147001, GSVIVG01004005001, GSVIVG01021884001, GSVIVG01022866001, GSVIVG01016425001, GSVIVG01000053001, GSVIVG01017214001, GSVIVG01009644001, GSVIVG01008550001, GSVIVG01010208001, GSVIVG01017506001, GSVIVG01036468001, GSVIVG01003826001, GSVIVG01020432001, GSVIVG01028873001, GSVIVG01033053001, GSVIVG01017666001, GSVIVG01009119001, GSVIVG01012020001, GSVIVG01020027001, GSVIVG01016251001, GSVIVG01012936001, GSVIVG01010976001,
GSVIVG01025606001, GSVIVG01003831001, GSVIVG01014714001, GSVIVG01003591001, GSVIVG01012659001, GSVIVG01008125001, GSVIVG01025705001, GSVIVG01010734001, GSVIVG01036624001, GSVIVG01029945001, GSVIVG01027061001, GSVIVG01029840001, GSVIVG01000087001, GSVIVG01030304001, GSVIVG01022499001, GSVIVG01023625001, GSVIVG01023244001, GSVIVG01035430001, GSVIVG01018761001, GSVIVG01016349001, GSVIVG01033683001, GSVIVG01014698001, GSVIVG01028061001, GSVIVG01021807001, GSVIVG01000518001,
GSVIVG01023340001, GSVIVG01030869001, GSVIVG01028641001, GSVIVG01023049001, GSVIVG01026468001, GSVIVG01013634001, GSVIVG01026094001, GSVIVG01028707001, GSVIVG01008934001, GSVIVG01034378001, GSVIVG01029622001, GSVIVG01011890001, GSVIVG01019569001, GSVIVG01028910001
